Pathway: Pentose and glucuronate interconversions - Pedobacter endophyticus
KEGG pathway pex00040
Organism: Pedobacter endophyticus (Prokaryotes > Bacteria > Bacteroidota > Pedobacter)
Projected from a reference pathway through KEGG orthologs, so not all of it need apply to this organism.
Class: Metabolism > Carbohydrate metabolism

Galacturonate degradation, bacteria, galacturonate => pyruvate + glyceraldehyde-3P (module M00631, complete in this genome)
1) D-Galacturonate <=> D-Tagaturonate (R01983, EC 5.3.1.12). Catalysed by glucuronate isomerase: uxaC (IZT61_14205).
2) D-Tagaturonate => D-Altronate. D-Altronate + NAD+ <=> D-Tagaturonate + NADH + H+ (R02555, EC 1.1.1.58). Catalysed by tagaturonate reductase: IZT61_14215.
3) D-Altronate => 2-Dehydro-3-deoxy-D-gluconate. D-Altronate <=> 2-Dehydro-3-deoxy-D-gluconate + H2O (R01540, EC 4.2.1.7). Catalysed by altronate hydrolase: IZT61_14210.
4) 2-Dehydro-3-deoxy-D-gluconate <=> 2-Dehydro-3-deoxy-6-phospho-D-gluconate. ATP + 2-Dehydro-3-deoxy-D-gluconate <=> ADP + 2-Dehydro-3-deoxy-6-phospho-D-gluconate (R01541, EC 2.7.1.45). Catalysed by 2-dehydro-3-deoxygluconokinase: IZT61_14200.
5) 2-Dehydro-3-deoxy-6-phospho-D-gluconate <=> Pyruvate + D-Glyceraldehyde 3-phosphate. 2-Dehydro-3-deoxy-6-phospho-D-gluconate <=> D-Glyceraldehyde 3-phosphate + Pyruvate (R05605, EC 4.1.2.14). Catalysed by 2-dehydro-3-deoxyphosphogluconate aldolase / (4S)-4-hydroxy-2-oxoglutarate aldolase: IZT61_14195.

Further reactions
UDP-glucose <=> UDP-glucuronate. UDP-glucose + H2O + 2 NAD+ <=> UDP-glucuronate + 2 NADH + 2 H+ (R00286, EC 1.1.1.22). Catalysed by UDPglucose 6-dehydrogenase: IZT61_17480, IZT61_01260.
beta-D-Glucuronoside => D-Glucuronate. H2O + beta-D-Glucuronoside <=> D-Glucuronate + Alcohol (R01478, EC 3.2.1.31). Catalysed by beta-glucuronidase: IZT61_02175, IZT61_03465.
D-Xylulose <=> D-Xylulose 5-phosphate. ATP + D-Xylulose <=> ADP + D-Xylulose 5-phosphate (R01639, EC 2.7.1.17). Catalysed by xylulokinase: IZT61_20215.
Pectin => Pectate. Pectin + n H2O <=> n Methanol + Pectate (R02362, EC 3.1.1.11). Catalysed by pectinesterase: IZT61_14175, IZT61_14235.
D-Glucuronate <=> D-Fructuronate (R01482, EC 5.3.1.12). Catalysed by glucuronate isomerase: uxaC.
D-Mannonate <=> 2-Dehydro-3-deoxy-D-gluconate. D-Mannonate <=> 2-Dehydro-3-deoxy-D-gluconate + H2O (R05606, EC 4.2.1.8). Catalysed by mannonate dehydratase: uxuA (IZT61_03420).
L-Xylulose 1-phosphate <=> Glycerone phosphate + Glycolaldehyde (R01785, EC 4.1.2.19). Catalysed by rhamnulose-1-phosphate aldolase: rhaD (IZT61_15860).
L-Xylulose <=> L-Lyxose (R01906, EC 5.3.1.-). Catalysed by L-rhamnose isomerase / sugar isomerase: IZT61_19090.
D-Xylose <=> D-Xylulose (R01432, EC 5.3.1.5). Catalysed by xylose isomerase: xylA (IZT61_20220).
5-Dehydro-4-deoxy-D-glucuronate <=> (4S)-4,6-Dihydroxy-2,5-dioxohexanoate (R04383, EC 5.3.1.17). Catalysed by 4-deoxy-L-threo-5-hexosulose-uronate ketol-isomerase: kduI (IZT61_18290).
4-Deoxy-L-threo-hex-4-enopyranuronate <=> 5-Dehydro-4-deoxy-D-glucuronate (R13196, EC 4.2.99.25). Catalysed by unsaturated pyranuronate lyase: IZT61_08035.
2-Dehydro-3-deoxy-D-gluconate <=> (4S)-4,6-Dihydroxy-2,5-dioxohexanoate. 2-Dehydro-3-deoxy-D-gluconate + NAD+ <=> (4S)-4,6-Dihydroxy-2,5-dioxohexanoate + NADH + H+ (R01542, EC 1.1.1.127). Catalysed by 2-dehydro-3-deoxy-D-gluconate 5-dehydrogenase: IZT61_18300.
D-Ribulose 5-phosphate <=> D-Xylulose 5-phosphate (R01529, EC 5.1.3.1). Catalysed by ribulose-phosphate 3-epimerase: IZT61_00875.
D-Arabinose <=> D-Ribulose (R01577, EC 5.3.1.3). Catalysed by L-fucose/D-arabinose isomerase: IZT61_15865.
D-Ribulose <=> D-Ribulose 5-phosphate. ATP + D-Ribulose <=> ADP + D-Ribulose 5-phosphate (R01526, EC 2.7.1.16). Catalysed by L-ribulokinase: IZT61_02225.
L-Arabinose <=> L-Ribulose (R01761, EC 5.3.1.4). Catalysed by L-arabinose isomerase: araA (IZT61_02235).
L-Ribulose <=> L-Ribulose 5-phosphate. ATP + L-Ribulose <=> ADP + L-Ribulose 5-phosphate (R02439, EC 2.7.1.16). Catalysed by L-ribulokinase: IZT61_02225.
L-Ribulose 5-phosphate <=> D-Xylulose 5-phosphate (R05850, EC 5.1.3.4). Catalysed by L-ribulose-5-phosphate 4-epimerase: IZT61_02230.

Modules complete in this genome
Galacturonate degradation, bacteria, galacturonate => pyruvate + glyceraldehyde-3P (M00631)
